Organism: Marchantia polymorpha
Source: MapMan bin assignment (PLAZA 5.0)

NCRP (non-cysteine-rich-peptide) category (16):
Mapoly0030s0109, Mapoly0020s0057, Mapoly0307s0002, Mapoly0535s0001, Mapoly0020s0056, Mapoly0307s0001, Mapoly0151s0015, Mapoly0307s0003, Mapoly0084s0052, Mapoly2680s0001, Mapoly0011s0213, Mapoly0594s0001, Mapoly0218s0010, Mapoly0057s0079, Mapoly0067s0095, Mapoly0158s0002

CRP (cysteine-rich-peptide) category (28):
Mapoly0002s0166 Mapoly0002s0248 Mapoly0006s0229 Mapoly0020s0157 Mapoly0040s0047 Mapoly0048s0085 Mapoly0048s0086 Mapoly0048s0087 Mapoly0048s0110 Mapoly0066s0046 Mapoly0069s0003 Mapoly0070s0019 Mapoly0076s0067 Mapoly0090s0020 Mapoly0093s0062 Mapoly0093s0063 Mapoly0117s0036 Mapoly0117s0037 Mapoly0117s0038 Mapoly0117s0039 Mapoly0117s0040 Mapoly0117s0041 Mapoly0117s0042 Mapoly0117s0043 Mapoly0117s0044
Mapoly0139s0014 Mapoly0140s0018 Mapoly0869s0001

MapMan bin: Phytohormone action > signalling peptides
Identifier: 11.10
Parent bin: Phytohormone action
Child terms with annotated genes: Phytohormone action > signalling peptides > NCRP (non-cysteine-rich-peptide) category (16); Phytohormone action > signalling peptides > CRP (cysteine-rich-peptide) category (28)
